One subsystem of Frankia sp. Ccl3 SEED model (ModelSEED/ProjectNotebooks), a genome-scale metabolic model of Frankia sp.: 8 reactions and 21 genes.

- ATP + CoA + H+ + Palmitate → PPi + AMP + Palmitoyl-CoA in the cytosol. Palmitate:CoA ligase (AMP-forming) (EC 6.2.1.3), encoded by peg.1574 or peg.1583 or (peg.1787 and peg.1789) or peg.1909 or peg.1912 or peg.2025 or peg.2028 or peg.2140 or peg.2311 or peg.2944 or peg.3059 or peg.3234 or peg.3244 or peg.4157.
- Acetyl-CoA + Myristoyl-CoA ⇌ CoA + 3-Oxopalmitoyl-CoA in the cytosol. myristoyl-CoA:acetylCoA C-myristoyltransferase (EC 2.3.1.16), encoded by peg.1312 or peg.2217 or peg.2474 or peg.2959 or peg.3644 or peg.4402.
- Acetyl-CoA + Hexanoyl-CoA ⇌ CoA + 3-Oxooctanoyl-CoA in the cytosol. Hexanoyl-CoA:acetyl-CoA C-acyltransferase (EC 2.3.1.16), encoded by peg.1312 or peg.2217 or peg.2474 or peg.2959 or peg.3644 or peg.4402.
- Acetyl-CoA + Butyryl-CoA ⇌ CoA + 3-Oxohexanoyl-CoA in the cytosol. Acetyl-CoA:acetyl-CoA C-acetyltransferase (EC 2.3.1.9), encoded by peg.1312 or peg.2217 or peg.2474 or peg.2959 or peg.3644 or peg.4402.
- Acetyl-CoA + Decanoyl-CoA ⇌ CoA + 3-Oxododecanoyl-CoA in the cytosol. Decanoyl-CoA:acetyl-CoA C-acyltransferase (EC 2.3.1.16), encoded by peg.1312 or peg.2217 or peg.2474 or peg.2959 or peg.3644 or peg.4402.
- Acetyl-CoA + Lauroyl-CoA ⇌ CoA + 3-Oxotetradecanoyl-CoA in the cytosol. Lauroyl-CoA:acetyl-CoA C-acyltransferase (EC 2.3.1.16), encoded by peg.1312 or peg.2217 or peg.2474 or peg.2959 or peg.3644 or peg.4402.
- 2 Acetyl-CoA ⇌ CoA + Acetoacetyl-CoA in the cytosol. Acetyl-CoA:acetyl-CoA C-acetyltransferase (EC 2.3.1.9), encoded by peg.1312 or peg.2217 or peg.2474 or peg.2959 or peg.3644 or peg.4402.
- Acetyl-CoA + Octanoyl-CoA ⇌ CoA + 3-Oxodecanoyl-CoA in the cytosol. Octanoyl-CoA:acetyl-CoA C-acyltransferase (EC 2.3.1.16), encoded by peg.1312 or peg.2217 or peg.2474 or peg.2959 or peg.3644 or peg.4402.

Subsystem: n-Phenylalkanoic acid degradation